Tetrahydrofolate interconversion in Leifsonia naganoensis

Class: One-carbon metabolism. Proteins placed by automatic annotation (unreviewed entries).

Member: glycine hydroxymethyltransferase (EC 2.1.2.1). Genes: glyA (HNR14_002764, A0A853DTB4)
  (6R)-5,10-methylene-5,6,7,8-tetrahydrofolate + glycine + H2O = (6S)-5,6,7,8-tetrahydrofolate + L-serine [RHEA:15481]
Member: methylenetetrahydrofolate reductase (NADH) (EC 1.5.1.54); methylenetetrahydrofolate reductase [NAD(P)H] (EC 1.5.1.20). Genes: HNR14_003257 (A0A853DQM7)
  (6S)-5-methyl-5,6,7,8-tetrahydrofolate + NAD(+) = (6R)-5,10-methylene-5,6,7,8-tetrahydrofolate + NADH + H(+) [RHEA:19821]
Member: methenyltetrahydrofolate cyclohydrolase (EC 3.5.4.9); methylenetetrahydrofolate dehydrogenase (NADP(+)) (EC 1.5.1.5). Genes: folD (HNR14_002765, A0A853DVA9)
  (6R)-5,10-methenyltetrahydrofolate + H2O = (6R)-10-formyltetrahydrofolate + H(+) [RHEA:23700]
  (6R)-5,10-methylene-5,6,7,8-tetrahydrofolate + NADP(+) = (6R)-5,10-methenyltetrahydrofolate + NADPH [RHEA:22812]
